Organism: Homo sapiens

Predicted complexes listed under this subunit:
- [this subunit], PGPEP1 [hu.MAP, hu.MAP2]
- TNFSF14, [this subunit], MYL11 [hu.MAP3]

Subunit: TNNT3